Protoporphyrin-IX biosynthesis in Lishizhenia tianjinensis

Class: Porphyrin-containing compound metabolism. Proteins placed by automatic annotation (unreviewed entries).

Sub-pathway: 5-aminolevulinate from L-glutamyl-tRNA(Glu)
Step 1 of 2: glutamyl-tRNA reductase (EC 1.2.1.70). Genes: hemA (SAMN05216474_2513, A0A1I7B3C8)
  (S)-4-amino-5-oxopentanoate + tRNA(Glu) + NADP(+) = L-glutamyl-tRNA(Glu) + NADPH + H(+) [RHEA:12344]
Step 2 of 2: glutamate-1-semialdehyde 2,1-aminomutase (EC 5.4.3.8). Genes: hemL (SAMN05216474_2791, A0A1I7BFM8)
  (S)-4-amino-5-oxopentanoate = 5-aminolevulinate [RHEA:14265]

Sub-pathway: coproporphyrinogen-III from 5-aminolevulinate
Step 1 of 4: porphobilinogen synthase (EC 4.2.1.24). Genes: SAMN05216474_1348 (A0A1I6Z216)
  2 5-aminolevulinate = porphobilinogen + 2 H2O + H(+) [RHEA:24064]
Step 4 of 4: uroporphyrinogen decarboxylase (EC 4.1.1.37). Genes: hemE (SAMN05216474_0217, A0A1I6XIG9)
  uroporphyrinogen III + 4 H(+) = coproporphyrinogen III + 4 CO2 [RHEA:19865]

Sub-pathway: protoporphyrinogen-IX from coproporphyrinogen-III (AdoMet route)
Step 1 of 1: coproporphyrinogen dehydrogenase (EC 1.3.98.3). Genes: SAMN05216474_2590 (A0A1I7B9E2)
  coproporphyrinogen III + 2 S-adenosyl-L-methionine = protoporphyrinogen IX + 2 5'-deoxyadenosine + 2 L-methionine + 2 CO2 [RHEA:15425]

Sub-pathway: protoporphyrin-IX from protoporphyrinogen-IX
Step 1 of 1. Genes: SAMN05216474_1402 (A0A1I6ZJ16)
  protoporphyrinogen IX + 3 A = protoporphyrin IX + 3 AH2 [RHEA:62000]
